GMP biosynthesis in Leptospira congkakensis

Class: Purine metabolism. Proteins placed by automatic annotation (unreviewed entries).

Other members. Genes: EHQ69_11750 (A0A4Z1ALT0)
